Clusters of the STRING functional association network
Organism: Parabacteroides merdae
Each line gives the genes, then the name.

recQ_1, recJ, recQ_2, topB_2, recQ_4, topB_3 -> RecQ zinc-binding, and Bacterial DNA topoisomerase I DNA-binding domain
mfd, uvrA_1, recO, dnaA, uvrB, ruvC, recF, ruvA, uvrA_2, ruvB, uvrC, recR -> Nucleotide-excision repair, and SOS response
recO, dnaA, ruvC, recF, ruvA, ruvB, recR -> SOS response, and Bacterial nucleoid
mfd, uvrA_1, uvrB, uvrA_2, uvrC -> Nucleotide-excision repair
CUO50621.1, CUO51330.1, polC_1, dnaC_2, holA, CUO78240.1, dnaE, polC_2, dnaG_3, dnaX, dnaC_3, dnaG_4, CUP55450.1 -> DNA replication
CUO51330.1, polC_1, holA, dnaE, polC_2, dnaX -> DNA polymerase complex, and Exonuclease, RNase T/DNA polymerase III
CUO50621.1, dnaC_2, dnaG_3, dnaC_3, dnaG_4, CUP55450.1 -> DNA replication, synthesis of RNA primer
gyrA_1, CUO66927.1, CUO66960.1, gyrB, gyrA_2, parE -> DNA topoisomerase type II (double strand cut, ATP-hydrolyzing) activity, and Single-stranded DNA binding
yhjJ, CUP43703.1, CUP43720.1, rnpA, yidD, CUP43876.1, rlmL, ptpA_6, CUP44264.1, yqaA -> Mixed, incl. TatD related DNase, and RNA 5-end processing
CUP43703.1, CUP43720.1, rnpA, yidD, CUP43876.1 -> Mixed, incl. TatD related DNase, and RNA 5-end processing
yeaZ, gcp, yjbR, CUO81027.1, CUO81066.1, tadA_1, yciO, dgt, dus_1, ydiB, CUO89183.1, minD, trmB, prmA, CUP16044.1, CUP16077.1, CUP16111.1, miaA_1, miaA_2, rlmN, rsmF, miaB_2, CUP64748.1, CUP64802.1, tilS, CUP72571.1, CUP72607.1 -> Mixed, incl. tRNA processing, and tRNA threonylcarbamoyladenosine modification
dus_1, minD, trmB, miaA_1, miaA_2, rlmN, rsmF, miaB_2, CUP64748.1, CUP64802.1 -> tRNA processing, and MIP18 family-like
dus_1, minD, trmB, rlmN, rsmF -> tRNA methyltransferase activity, and MIP18 family-like
miaA_1, miaA_2, miaB_2, CUP64748.1, CUP64802.1 -> IPP transferase, and TRAM domain
yeaZ, gcp, yjbR, CUO81027.1, CUO81066.1, tadA_1, yciO, dgt, ydiB, CUO89183.1, tilS, CUP72571.1, CUP72607.1 -> Mixed, incl. tRNA threonylcarbamoyladenosine modification, and PP-loop family
yjbR, CUO81027.1, CUO81066.1, tadA_1, tilS, CUP72571.1, CUP72607.1 -> Mixed, incl. PP-loop family, and Adenosine deaminase activity
yeaZ, gcp, yciO, dgt, ydiB, CUO89183.1 -> tRNA threonylcarbamoyladenosine modification, and dGTP metabolic process
maeB, mdh_1, CUP10350.1, gcdB_2, mdh_2, fumA -> Malate dehydrogenase activity, and Export across plasma membrane
rlpA, envC_1, cstA, yqeY, ftsZ, ftsA, murC, murG, ftsW, murD, mraY, murE, penA, CUO80162.1, murF, lepB_1, lepB_2, envC_2, CUO94141.1, ddlB, rluD_1, CUO94251.1, lepB_3, rnhB, amiA, CUP06223.1, yggG_2, mrdB, pbpA, mreD, CUP14136.1, mreB, nlpD_2, murA, ftsE, nlpD_3, CUP33553.1, CUP39631.1, ftsX, CUP69382.1, mrcA, yeiH, cysL, CUP69537.1, CUP69566.1, murB, pbpD_1, CUP72892.1, lepB_4, CUP72960.1, CUP72991.1, CUP73035.1 -> Mixed, incl. Regulation of cell shape, and Peptidase family M23
rlpA, envC_1, cstA, yqeY, ftsZ, ftsA, murC, murG, ftsW, murD, mraY, murE, penA, CUO80162.1, murF, envC_2, CUO94141.1, ddlB, rluD_1, CUO94251.1, amiA, CUP06223.1, yggG_2, mrdB, pbpA, mreD, CUP14136.1, mreB, nlpD_2, murA, ftsE, nlpD_3, CUP33553.1, CUP39631.1, ftsX, CUP69382.1, mrcA, yeiH, cysL, CUP69537.1, CUP69566.1, murB, pbpD_1 -> Mixed, incl. Regulation of cell shape, and Peptidase family M23
rlpA, envC_1, cstA, yqeY, ftsZ, ftsA, murC, murG, ftsW, murD, mraY, murE, penA, CUO80162.1, murF, envC_2, CUO94141.1, ddlB, rluD_1, CUO94251.1, amiA, CUP06223.1, yggG_2, mrdB, pbpA, mreD, CUP14136.1, mreB, nlpD_2, murA, ftsE, nlpD_3, CUP33553.1, CUP39631.1, ftsX, murB, pbpD_1 -> Mixed, incl. Regulation of cell shape, and Peptidase family M23
rlpA, ftsZ, ftsA, murC, murG, ftsW, murD, mraY, murE, penA, murF, CUO94141.1, ddlB, rluD_1, CUO94251.1, amiA, mrdB, pbpA, mreD, CUP14136.1, mreB, murA, CUP39631.1, murB, pbpD_1 -> Regulation of cell shape, and Penicillin binding protein transpeptidase domain
ftsZ, ftsA, murC, murG, ftsW, murD, mraY, murE, penA, murF, mrdB, pbpA, mreD, CUP14136.1, mreB, murA, murB -> Regulation of cell shape, and Penicillin-binding Protein dimerisation domain
murC, murG, ftsW, murD, mraY, murE, penA, murF, murA, murB -> Peptidoglycan synthesis
murC, murG, murD, murE, murF -> Mur ligase family, glutamate ligase domain, and Mur ligase, C-terminal
mrdB, pbpA, mreD, CUP14136.1, mreB -> Mixed, incl. Cell cycle protein, and Cell morphogenesis
envC_2, yggG_2, nlpD_2, ftsE, ftsX -> Peptidase family M23, and Peptidase M48
CUP69382.1, mrcA, yeiH, cysL, CUP69537.1, CUP69566.1 -> Mixed, incl. LysR substrate binding domain, and Serine-type carboxypeptidase activity
lepB_1, lepB_2, lepB_3, rnhB, lepB_4 -> Signal peptide processing
cat3_1, ptpA_2, cfa, ispE, ispF, ispG, uppS, CUP03308.1, cmk, ispH, nlpD_1, CUP10914.1, recG, ispD1, xseB, xseA, aprN, asnC_2, fklB_1, mip_2, CUP12937.1, drrA_2, yhaP, dxr, dxs, ispB -> Mixed, incl. Isoprenoid biosynthetic process, and Exodeoxyribonuclease VII complex
ispE, ispF, ispG, uppS, CUP03308.1, cmk, ispH, nlpD_1, CUP10914.1, recG, ispD1, xseB, xseA, aprN, asnC_2, fklB_1, mip_2, dxr, dxs, ispB -> Isoprenoid biosynthetic process, and Exodeoxyribonuclease VII complex
ispE, ispF, ispG, uppS, CUP03308.1, cmk, ispH, ispD1, dxr, dxs, ispB -> Isoprenoid biosynthetic process
ispE, ispF, ispG, ispD1, dxr, dxs -> Isoprene biosynthesis
uppS, CUP03308.1, cmk, ispH, ispB -> Polyprenyl synthetase, and CMP kinase activity
recG, xseB, xseA, aprN, asnC_2 -> Exodeoxyribonuclease VII complex, and Subtilase family
gcdB_1, gcdC_1, CUO39198.1, accD5_1, cfiA_1, birA, accD5_2, accA1, accC, cfiA_2, CUP10498.1 -> Mixed, incl. Conserved carboxylase domain, and Acetyl-CoA carboxylase
cat3_1, ptpA_2, cfa, CUP12937.1, drrA_2, yhaP -> Mixed, incl. Chloramphenicol acetyltransferase, and SMP-30/Gluconolactonase/LRE-like region
cfiA_1, birA, accD5_2, accA1, accC, CUP10498.1 -> Mixed, incl. Conserved carboxylase domain, and Biotinyl protein ligase (BPL) and lipoyl protein ligase (LPL), catalytic domain
rcsC_1, evgS_1, evgS_2, phoR_1, yycF, evgS_3, arcB_1, cusR, arlS, mprA, phoR_2, kinB_1, kinB_2, kdpD, arcB_2, CUO75384.1, divK, ompR, yycG, rcsC_2, zraS_1, zraR_3, rcsC_3, CUO92735.1, evgS_4, fixL, zraR_5, zraS_2, evgS_5, walR_1, phoR_3, rcsC_4, amyB, CUP05728.1, evgS_6, CUP20964.1, evgS_7, srrB, walR_2, rsbU, zraS_3, dctB_2, btrW, btrV, kinB_3, phoR_4, mtrA, evgS_8, tcrY, arlR, luxQ, barA, bvgS, CUP74462.1, evgS_10, CUP79199.1, rcsB, evgS_11, mazG -> Phosphorelay signal transduction system
rcsC_1, evgS_1, evgS_2, phoR_1, yycF, evgS_3, arcB_1, cusR, arlS, mprA, phoR_2, kinB_1, kinB_2, kdpD, arcB_2, CUO75384.1, divK, ompR, yycG, rcsC_2, zraS_1, zraR_3, rcsC_3, evgS_4, fixL, zraR_5, zraS_2, evgS_5, walR_1, phoR_3, rcsC_4, CUP05728.1, evgS_6, evgS_7, srrB, walR_2, rsbU, dctB_2, btrW, btrV, kinB_3, phoR_4, mtrA, evgS_8, tcrY, arlR, luxQ, barA, bvgS, CUP74462.1, evgS_10, evgS_11, mazG -> Phosphorelay signal transduction system
